ecModel_batch_curated (Yeast-Species-GEMs, ec_Lachancea_fermentati_GEM): Oxidative phosphorylation
Organism: Lachancea fermentati
16 reactions and 55 genes.

reaction | equation | compartment | EC | gene rule | PMID
ATPase, cytosolic | ATP [cytoplasm] + H2O [cytoplasm] → ADP [cytoplasm] + H+ [extracellular] + phosphate [cytoplasm] | several | 3.6.1.5, 3.6.3.6 | A0A1G4MIA2_LACFM | -
inorganic diphosphatase | diphosphate + H2O → H+ + 2 phosphate | cytoplasm | 3.6.1.1 | A0A1G4M9W8_LACFM | -
inorganic diphosphatase | diphosphate + H2O → H+ + 2 phosphate | mitochondrion | 3.6.1.1 | A0A1G4MHC1_LACFM | -
V-ATPase, Golgi | ATP [cytoplasm] + H+ [cytoplasm] + H2O [cytoplasm] → ADP [cytoplasm] + 2 H+ [Golgi] + phosphate [cytoplasm] | several | 3.1.-.-, 3.6.3.14 | (A0A1G4MBX5_LACFM and A0A1G4M7L9_LACFM and A0A1G4MFH9_LACFM and A0A1G4MG64_LACFM and A0A1G4MKS7_LACFM and A0A1G4M6N7_LACFM and A0A1G4MFL6_LACFM and A0A1G4MAJ8_LACFM and A0A1G4M6D5_LACFM and A0A1G4MJ48_LACFM and A0A1G4MC45_LACFM and A0A1G4M959_LACFM and A0A1G4M8F6_LACFM) or (A0A1G4MBX5_LACFM and A0A1G4M7L9_LACFM and A0A1G4MFH9_LACFM and A0A1G4MG64_LACFM and A0A1G4MKS7_LACFM and A0A1G4M6N7_LACFM and A0A1G4MFL6_LACFM and A0A1G4MAJ8_LACFM and A0A1G4M6D5_LACFM and A0A1G4MCW3_LACFM and A0A1G4MC45_LACFM and A0A1G4M959_LACFM and A0A1G4M8F6_LACFM) | -
V-ATPase, vacuole | ATP [cytoplasm] + H+ [cytoplasm] + H2O [cytoplasm] → ADP [cytoplasm] + 2 H+ [vacuole] + phosphate [cytoplasm] | several | 3.1.-.-, 3.6.3.14 | (A0A1G4MBX5_LACFM and A0A1G4M7L9_LACFM and A0A1G4MFH9_LACFM and A0A1G4MG64_LACFM and A0A1G4MKS7_LACFM and A0A1G4M6N7_LACFM and A0A1G4MFL6_LACFM and A0A1G4MAJ8_LACFM and A0A1G4M6D5_LACFM and A0A1G4MJ48_LACFM and A0A1G4MC45_LACFM and A0A1G4M959_LACFM and A0A1G4M8F6_LACFM) or (A0A1G4MBX5_LACFM and A0A1G4M7L9_LACFM and A0A1G4MFH9_LACFM and A0A1G4MG64_LACFM and A0A1G4MKS7_LACFM and A0A1G4M6N7_LACFM and A0A1G4MFL6_LACFM and A0A1G4MAJ8_LACFM and A0A1G4M6D5_LACFM and A0A1G4MCW3_LACFM and A0A1G4MC45_LACFM and A0A1G4M959_LACFM and A0A1G4M8F6_LACFM) | -
ATP synthase (arm) | ADP [mitochondrion] + 3 H+ [cytoplasm] + phosphate [mitochondrion] → pmet_r_0226 [mitochondrion] | several | - | (A0A1G4M8D7_LACFM and A0A1G4MCX1_LACFM and A0A1G4MAE4_LACFM and A0A1G4MFL1_LACFM and A0A1G4MBP1_LACFM and A0A1G4MEF8_LACFM and A0A1G4MIZ9_LACFM and A0A1G4M9S9_LACFM and A0A1G4M6A2_LACFM and A0A1G4MIN5_LACFM and A0A1G4MC48_LACFM) or (A0A1G4M8D7_LACFM and A0A1G4MCX1_LACFM and A0A1G4MAE4_LACFM and A0A1G4MFL1_LACFM and A0A1G4MEF8_LACFM and A0A1G4MIZ9_LACFM and A0A1G4M9S9_LACFM and A0A1G4M6A2_LACFM and A0A1G4MIN5_LACFM and A0A1G4MC48_LACFM and A0A1G4MKI2_LACFM) or (A0A1G4M8D7_LACFM and A0A1G4MCX1_LACFM and A0A1G4MAE4_LACFM and A0A1G4MFL1_LACFM and A0A1G4MBP1_LACFM and A0A1G4MEF8_LACFM and A0A1G4MH00_LACFM and A0A1G4MIZ9_LACFM and A0A1G4M9S9_LACFM and A0A1G4MD65_LACFM and A0A1G4M6A2_LACFM and A0A1G4MJ31_LACFM and A0A1G4MA21_LACFM and A0A1G4MIN5_LACFM and A0A1G4MC48_LACFM) | -
ATP synthase (No1) | pmet_r_0226 [mitochondrion] + 2.8842e-07 prot_A0A1G4M6A2 [cytoplasm] + 2.8842e-07 prot_A0A1G4M8D7 [cytoplasm] + 2.8842e-07 prot_A0A1G4M9S9 [cytoplasm] + 2.8842e-07 prot_A0A1G4MAE4 [cytoplasm] + 2.8842e-07 prot_A0A1G4MBP1 [cytoplasm] + 2.8842e-07 prot_A0A1G4MC48 [cytoplasm] + 2.8842e-07 prot_A0A1G4MCX1 [cytoplasm] + 2.8842e-07 prot_A0A1G4MEF8 [cytoplasm] + 2.8842e-07 prot_A0A1G4MFL1 [cytoplasm] + 2.8842e-07 prot_A0A1G4MIN5 [cytoplasm] + 2.8842e-07 prot_A0A1G4MIZ9 [cytoplasm] → ATP [mitochondrion] + 2 H+ [mitochondrion] + H2O [mitochondrion] | several | - | A0A1G4M8D7_LACFM and A0A1G4MCX1_LACFM and A0A1G4MAE4_LACFM and A0A1G4MFL1_LACFM and A0A1G4MBP1_LACFM and A0A1G4MEF8_LACFM and A0A1G4MIZ9_LACFM and A0A1G4M9S9_LACFM and A0A1G4M6A2_LACFM and A0A1G4MIN5_LACFM and A0A1G4MC48_LACFM | -
ATP synthase (No2) | pmet_r_0226 [mitochondrion] + 2.8842e-07 prot_A0A1G4M6A2 [cytoplasm] + 2.8842e-07 prot_A0A1G4M8D7 [cytoplasm] + 2.8842e-07 prot_A0A1G4M9S9 [cytoplasm] + 2.8842e-07 prot_A0A1G4MAE4 [cytoplasm] + 2.8842e-07 prot_A0A1G4MC48 [cytoplasm] + 2.8842e-07 prot_A0A1G4MCX1 [cytoplasm] + 2.8842e-07 prot_A0A1G4MEF8 [cytoplasm] + 2.8842e-07 prot_A0A1G4MFL1 [cytoplasm] + 2.8842e-07 prot_A0A1G4MIN5 [cytoplasm] + 2.8842e-07 prot_A0A1G4MIZ9 [cytoplasm] + 2.8842e-07 prot_A0A1G4MKI2 [cytoplasm] → ATP [mitochondrion] + 2 H+ [mitochondrion] + H2O [mitochondrion] | several | - | A0A1G4M8D7_LACFM and A0A1G4MCX1_LACFM and A0A1G4MAE4_LACFM and A0A1G4MFL1_LACFM and A0A1G4MEF8_LACFM and A0A1G4MIZ9_LACFM and A0A1G4M9S9_LACFM and A0A1G4M6A2_LACFM and A0A1G4MIN5_LACFM and A0A1G4MC48_LACFM and A0A1G4MKI2_LACFM | -
ATP synthase (No3) | pmet_r_0226 [mitochondrion] + 2.8842e-07 prot_A0A1G4M6A2 [cytoplasm] + 2.8842e-07 prot_A0A1G4M8D7 [cytoplasm] + 2.8842e-07 prot_A0A1G4M9S9 [cytoplasm] + 2.8842e-07 prot_A0A1G4MAE4 [cytoplasm] + 2.8842e-07 prot_A0A1G4MBP1 [cytoplasm] + 2.8842e-07 prot_A0A1G4MC48 [cytoplasm] + 2.8842e-07 prot_A0A1G4MCX1 [cytoplasm] + 2.8842e-07 prot_A0A1G4MEF8 [cytoplasm] + 2.8842e-07 prot_A0A1G4MFL1 [cytoplasm] + 2.8842e-07 prot_A0A1G4MIN5 [cytoplasm] + 2.8842e-07 prot_A0A1G4MIZ9 [cytoplasm] + 2.8842e-07 prot_A0A1G4MA21 [cytoplasm] + 2.8842e-07 prot_A0A1G4MD65 [cytoplasm] + 2.8842e-07 prot_A0A1G4MH00 [cytoplasm] + 2.8842e-07 prot_A0A1G4MJ31 [cytoplasm] → ATP [mitochondrion] + 2 H+ [mitochondrion] + H2O [mitochondrion] | several | - | A0A1G4M8D7_LACFM and A0A1G4MCX1_LACFM and A0A1G4MAE4_LACFM and A0A1G4MFL1_LACFM and A0A1G4MBP1_LACFM and A0A1G4MEF8_LACFM and A0A1G4MH00_LACFM and A0A1G4MIZ9_LACFM and A0A1G4M9S9_LACFM and A0A1G4MD65_LACFM and A0A1G4M6A2_LACFM and A0A1G4MJ31_LACFM and A0A1G4MA21_LACFM and A0A1G4MIN5_LACFM and A0A1G4MC48_LACFM | -
Heme O synthase (No1) | farnesyl diphosphate [mitochondrion] + ferroheme b [mitochondrion] + H2O [mitochondrion] + 8.4175e-05 prot_A0A1G4MHF5 [cytoplasm] → diphosphate [mitochondrion] + heme o [mitochondrion] | several | - | A0A1G4MHF5_LACFM | -
ferrocytochrome-c:oxygen oxidoreductase (arm) | ferrocytochrome c + 1.266 H+ + 0.25 oxygen → pmet_r_0438 | mitochondrion | - | (A0A1G4MDF3_LACFM and A0A1G4M8P5_LACFM and A0A1G4MBB4_LACFM and A0A1G4M6M8_LACFM and A0A1G4MA51_LACFM and A0A1G4MD79_LACFM and A0A1G4MCR9_LACFM and A0A1G4MDX0_LACFM) or (A0A1G4MDF3_LACFM and A0A1G4M8P5_LACFM and A0A1G4MBB4_LACFM and A0A1G4M6M8_LACFM and A0A1G4MAB2_LACFM and A0A1G4MD79_LACFM and A0A1G4MCR9_LACFM and A0A1G4MDX0_LACFM) | -
ferrocytochrome-c:oxygen oxidoreductase (No1) | 2.3148e-05 prot_A0A1G4M8P5 [cytoplasm] + pmet_r_0438 [mitochondrion] + 2.3148e-05 prot_A0A1G4M6M8 [cytoplasm] + 2.3148e-05 prot_A0A1G4MA51 [cytoplasm] + 2.3148e-05 prot_A0A1G4MBB4 [cytoplasm] + 2.3148e-05 prot_A0A1G4MCR9 [cytoplasm] + 2.3148e-05 prot_A0A1G4MD79 [cytoplasm] + 2.3148e-05 prot_A0A1G4MDF3 [cytoplasm] + 2.3148e-05 prot_A0A1G4MDX0 [cytoplasm] → ferricytochrome c [mitochondrion] + 0.633 H+ [cytoplasm] + 0.5 H2O [mitochondrion] | several | - | A0A1G4MDF3_LACFM and A0A1G4M8P5_LACFM and A0A1G4MBB4_LACFM and A0A1G4M6M8_LACFM and A0A1G4MA51_LACFM and A0A1G4MD79_LACFM and A0A1G4MCR9_LACFM and A0A1G4MDX0_LACFM | -
ubiquinol:ferricytochrome c reductase (No1) | 2 ferricytochrome c [mitochondrion] + 1.266 H+ [mitochondrion] + ubiquinol-6 [mitochondrion] + 2.6838e-06 prot_A0A1G4M8P5 [cytoplasm] + 2.6838e-06 prot_A0A1G4M768 [cytoplasm] + 2.6838e-06 prot_A0A1G4MDB2 [cytoplasm] + 2.6838e-06 prot_A0A1G4MEQ5 [cytoplasm] + 2.6838e-06 prot_A0A1G4MFZ8 [cytoplasm] + 2.6838e-06 prot_A0A1G4MGK0 [cytoplasm] + 2.6838e-06 prot_A0A1G4MIS5 [cytoplasm] + 2.6838e-06 prot_A0A1G4MKM7 [cytoplasm] + 2.6838e-06 prot_A0A1G4MLF0 [cytoplasm] → 2 ferrocytochrome c [mitochondrion] + 2.532 H+ [cytoplasm] + ubiquinone-6 [mitochondrion] | several | - | A0A1G4MIS5_LACFM and A0A1G4MGK0_LACFM and A0A1G4MFZ8_LACFM and A0A1G4M8P5_LACFM and A0A1G4MDB2_LACFM and A0A1G4M768_LACFM and A0A1G4MKM7_LACFM and A0A1G4MEQ5_LACFM and A0A1G4MLF0_LACFM | -
ferrocytochrome-c:oxygen oxidoreductase (No2) | 2.3148e-05 prot_A0A1G4M8P5 [cytoplasm] + pmet_r_0438 [mitochondrion] + 2.3148e-05 prot_A0A1G4M6M8 [cytoplasm] + 2.3148e-05 prot_A0A1G4MBB4 [cytoplasm] + 2.3148e-05 prot_A0A1G4MCR9 [cytoplasm] + 2.3148e-05 prot_A0A1G4MD79 [cytoplasm] + 2.3148e-05 prot_A0A1G4MDF3 [cytoplasm] + 2.3148e-05 prot_A0A1G4MDX0 [cytoplasm] + 2.3148e-05 prot_A0A1G4MAB2 [cytoplasm] → ferricytochrome c [mitochondrion] + 0.633 H+ [cytoplasm] + 0.5 H2O [mitochondrion] | several | - | A0A1G4MDF3_LACFM and A0A1G4M8P5_LACFM and A0A1G4MBB4_LACFM and A0A1G4M6M8_LACFM and A0A1G4MAB2_LACFM and A0A1G4MD79_LACFM and A0A1G4MCR9_LACFM and A0A1G4MDX0_LACFM | -
succinate dehydrogenase (ubiquinone-6) (No1) | succinate [mitochondrion] + ubiquinone-6 [mitochondrion] + 1.6633e-06 prot_A0A1G4M6X1 [cytoplasm] + 1.6633e-06 prot_A0A1G4MA09 [cytoplasm] + 1.6633e-06 prot_A0A1G4MBC6 [cytoplasm] + 1.6633e-06 prot_A0A1G4MJS7 [cytoplasm] → fumarate [mitochondrion] + ubiquinol-6 [mitochondrion] | several | - | A0A1G4MJS7_LACFM and A0A1G4M6X1_LACFM and A0A1G4MA09_LACFM and A0A1G4MBC6_LACFM | -
succinate dehydrogenase (ubiquinone-6) (reversible) (No1) | fumarate [mitochondrion] + ubiquinol-6 [mitochondrion] + 4.6296e-06 prot_A0A1G4M6X1 [cytoplasm] + 4.6296e-06 prot_A0A1G4MA09 [cytoplasm] + 4.6296e-06 prot_A0A1G4MBC6 [cytoplasm] + 4.6296e-06 prot_A0A1G4MJS7 [cytoplasm] → succinate [mitochondrion] + ubiquinone-6 [mitochondrion] | several | - | A0A1G4MJS7_LACFM and A0A1G4M6X1_LACFM and A0A1G4MA09_LACFM and A0A1G4MBC6_LACFM | -

Genes: A0A1G4MIA2_LACFM, A0A1G4M9W8_LACFM, A0A1G4MHC1_LACFM, A0A1G4MBX5_LACFM, A0A1G4M7L9_LACFM, A0A1G4MFH9_LACFM, A0A1G4MG64_LACFM, A0A1G4MKS7_LACFM, A0A1G4M6N7_LACFM, A0A1G4MFL6_LACFM, A0A1G4MAJ8_LACFM, A0A1G4M6D5_LACFM, A0A1G4MJ48_LACFM, A0A1G4MC45_LACFM, A0A1G4M959_LACFM, A0A1G4M8F6_LACFM, A0A1G4MCW3_LACFM, A0A1G4M8D7_LACFM, A0A1G4MCX1_LACFM, A0A1G4MAE4_LACFM, A0A1G4MFL1_LACFM, A0A1G4MBP1_LACFM, A0A1G4MEF8_LACFM, A0A1G4MIZ9_LACFM, A0A1G4M9S9_LACFM, A0A1G4M6A2_LACFM, A0A1G4MIN5_LACFM, A0A1G4MC48_LACFM, A0A1G4MKI2_LACFM, A0A1G4MH00_LACFM, A0A1G4MD65_LACFM, A0A1G4MJ31_LACFM, A0A1G4MA21_LACFM, A0A1G4MDF3_LACFM, A0A1G4M8P5_LACFM, A0A1G4MBB4_LACFM, A0A1G4M6M8_LACFM, A0A1G4MA51_LACFM, A0A1G4MD79_LACFM, A0A1G4MCR9_LACFM, A0A1G4MDX0_LACFM, A0A1G4MAB2_LACFM, A0A1G4MIS5_LACFM, A0A1G4MGK0_LACFM, A0A1G4MFZ8_LACFM, A0A1G4MDB2_LACFM, A0A1G4M768_LACFM, A0A1G4MKM7_LACFM, A0A1G4MEQ5_LACFM, A0A1G4MLF0_LACFM, A0A1G4MHF5_LACFM, A0A1G4MJS7_LACFM, A0A1G4M6X1_LACFM, A0A1G4MA09_LACFM, A0A1G4MBC6_LACFM